Organism: Thellungiella parvula
Source: TparvulaCyc enzyme list, placed on PMN pathways by enzyme name (computationally predicted pathway/genome database)

Reaction steps:
1. ADP [in] + phosphate [in] + 4 H+ [out] <=> ATP [in] + H2O [in] + 3 H+ [in] (EC 7.1.2.2; location: inner membrane (sensu Gram-negative Bacteria))
   enzyme: ATP synthase, encoded by TP3G19200, TP3G25910, TP6G30570, TP4G15380, TP6G34170, TP6G34180, TP6G34190, TP5G04120, TP7G21640, TP7G21660, TP1G14000, TP7G23960, TP7G24710, TP1G26440, TP1G38290, TP2G00530, TP2G03560, TP2G03590, TP7G31930, TP5G33920, TP6G02530, TP6G04240, TP6G06260, TP6G07950, TP3G00680, TP6G17210

Genes (26): TP3G19200, TP3G25910, TP6G30570, TP4G15380, TP6G34170, TP6G34180, TP6G34190, TP5G04120, TP7G21640, TP7G21660, TP1G14000, TP7G23960, TP7G24710, TP1G26440, TP1G38290, TP2G00530, TP2G03560, TP2G03590, TP7G31930, TP5G33920, TP6G02530, TP6G04240, TP6G06260, TP6G07950, TP3G00680, TP6G17210

The pathway described above is: ATP biosynthesis

Identifier: PWY-7980
Pathway class: Generation of Precursor Metabolites and Energy
Linked pathways: ATP -> adenosine deoxyribonucleotides de novo biosynthesis II; ADP -> adenosine ribonucleotides de novo biosynthesis
Evidence in the reference record: experimental
